Glycerophospholipid metabolism in Vibrio natriegens NBRC 15636 = ATCC 14048 = DSM 759 (part 2 of 2)
Subsystem of modelc (27410/27410-group-assigment-12), a genome-scale metabolic model of Vibrio natriegens NBRC 15636 = ATCC 14048 = DSM 759. It holds 178 reactions and 22 genes.
The model file names no subsystems; reactions are grouped by the subsystem or pathway that their identifiers have in BiGG, VMH, KEGG or MetaCyc, so a group may be only a fragment of its pathway.

- Acetol + H+ + NADH -> (R)-Propane-1,2-diol + NAD+ in the cytosol. Aldose reductase (acetol), no gene assigned.
- Sn-Glycero-3-phosphocholine + H2O -> Choline + Glycerol 3-phosphate + H+ in the cytosol. Glycerophosphodiester phosphodiesterase (Glycerophosphocholine) (EC 3.1.4.46), encoded by WP_020334316.1 or WP_024373029.1.
- Dodecanoyl-ACP (n-C12:0ACP) + Glycerol 3-phosphate -> 1-dodecanoyl-sn-glycerol 3-phosphate + Acyl carrier protein in the cytosol. Glycerol-3-phosphate acyltransferase (C12:0) (EC 2.3.1.15), encoded by WP_004406112.1 or WP_020334036.1 or (WP_004406112.1 and WP_020334036.1).
- Glycerol 3-phosphate + Myristoyl-ACP (n-C14:0ACP) -> 1-tetradecanoyl-sn-glycerol 3-phosphate + Acyl carrier protein in the cytosol. Glycerol-3-phosphate acyltransferase (C14:0) (EC 2.3.1.15), encoded by WP_004406112.1 or WP_020334036.1 or (WP_004406112.1 and WP_020334036.1).
- Glycerol 3-phosphate + Cis-tetradec-7-enoyl-[acyl-carrier protein] (n-C14:1) -> 1-tetradec-7-enoyl-sn-glycerol 3-phosphate + Acyl carrier protein in the cytosol. Glycerol-3-phosphate acyltransferase (C14:1) (EC 2.3.1.15), encoded by WP_004406112.1 or WP_020334036.1 or (WP_004406112.1 and WP_020334036.1).
- Glycerol 3-phosphate + Palmitoyl-ACP (n-C16:0ACP) -> 1-hexadecanoyl-sn-glycerol 3-phosphate + Acyl carrier protein in the cytosol. Glycerol-3-phosphate acyltransferase (C16:0) (EC 2.3.1.15), encoded by WP_004406112.1 or WP_020334036.1 or (WP_004406112.1 and WP_020334036.1).
- Glycerol 3-phosphate + Cis-hexadec-9-enoyl-[acyl-carrier protein] (n-C16:1) -> 1-hexadec-9-enoyl-sn-glycerol 3-phosphate + Acyl carrier protein in the cytosol. Glycerol-3-phosphate acyltransferase (C16:1) (EC 2.3.1.15), encoded by WP_004406112.1 or WP_020334036.1 or (WP_004406112.1 and WP_020334036.1).
- Glycerol 3-phosphate + Octadecanoyl-ACP (n-C18:0ACP) -> 1-octadecanoyl-sn-glycerol 3-phosphate + Acyl carrier protein in the cytosol. Glycerol-3-phosphate acyltransferase (C18:0) (EC 2.3.1.15), encoded by WP_004406112.1 or WP_020334036.1 or (WP_004406112.1 and WP_020334036.1).
- Glycerol 3-phosphate + Cis-octadec-11-enoyl-[acyl-carrier protein] (n-C18:1) -> 1-octadec-11-enoyl-sn-glycerol 3-phosphate + Acyl carrier protein in the cytosol. Glycerol-3-phosphate acyltransferase (C18:1) (EC 2.3.1.15), encoded by WP_004406112.1 or WP_020334036.1 or (WP_004406112.1 and WP_020334036.1).
- Glycerol 3-phosphate + NAD+ <-> Dihydroxyacetone phosphate + H+ + NADH in the cytosol. Glycerol-3-phosphate dehydrogenase (NAD) (EC 1.1.1.94), encoded by WP_014233865.1.
- Dihydroxyacetone phosphate + H+ + NADPH -> Glycerol 3-phosphate + NADP+ in the cytosol. Glycerol-3-phosphate dehydrogenase (NADP) (EC 1.1.1.94), encoded by WP_020336194.1.
- Sn-Glycero-3-phosphocholine + H2O -> Choline + Glycerol 3-phosphate + H+ in the periplasm. Glycerophosphodiester phosphodiesterase (Glycerophosphocholine) (EC 3.1.4.46), encoded by WP_020334316.1.
- Glycerophosphoserine + H2O -> Glycerol 3-phosphate + H+ + L-Serine in the cytosol. Glycerophosphodiester phosphodiesterase (Glycerophosphoserine) (EC 3.1.4.46), encoded by WP_020334316.1 or WP_024373029.1.
- Glycerophosphoserine + H2O -> Glycerol 3-phosphate + H+ + L-Serine in the periplasm. Glycerophosphodiester phosphodiesterase (Glycerophosphoserine) (EC 3.1.4.46), encoded by WP_020334316.1.
- Glycerophosphoglycerol + H2O -> Glycerol + Glycerol 3-phosphate + H+ in the periplasm. Glycerophosphodiester phosphodiesterase (Glycerophosphoglycerol) (EC 3.1.4.46), encoded by WP_020334316.1.
- 2 Phosphatidylglycerol (didodecanoyl, n-C12:0) <-> Cardiolipin (tetradodecanoyl, n-C12:0) + Glycerol in the periplasm. Cardiolipin synthase (periplasmic, n-C12:0), encoded by WP_014231527.1 or WP_014233632.1.
- Cardiolipin (tetradodecanoyl, n-C12:0) + H2O -> H+ + 1,2-didodecanoyl-sn-glycerol 3-phosphate + Phosphatidylglycerol (didodecanoyl, n-C12:0) in the periplasm. Cardiolipin hydrolase (periplasm, n-C12:0), no gene assigned.
- H2O + 1,2-didodecanoyl-sn-glycerol 3-phosphate -> 1-dodecanoyl-sn-glycerol 3-phosphate + Dodecanoate (n-C12:0) + H+ in the periplasm. Phospholipase A2 (phosphatidate, n-C12:0) (periplasm) (EC 3.1.1.4), no gene assigned.
- 1-dodecanoyl-sn-glycerol 3-phosphate + H2O -> Dodecanoate (n-C12:0) + Glycerol 3-phosphate + H+ in the periplasm. Lysophospholipase L1 (2-acylglycerophosphotidate, n-C12:0) (periplasm) (EC 3.1.1.5), encoded by WP_014234243.1.
- H2O + Phosphatidylglycerol (didodecanoyl, n-C12:0) -> 2-Acyl-sn-glycero-3-phosphoglycerol (n-C12:0) + Dodecanoate (n-C12:0) + H+ in the periplasm. Phospholipase A1 (phosphatidylglycerol, n-C12:0) (periplasm), no gene assigned.
- 2 Phosphatidylglycerol (ditetradecanoyl, n-C14:0) <-> Cardiolipin (tetratetradecanoyl, n-C14:0) + Glycerol in the periplasm. Cardiolipin synthase (periplasmic, n-C14:0), encoded by WP_014231527.1 or WP_014233632.1.
- Cardiolipin (tetratetradecanoyl, n-C14:0) + H2O -> H+ + 1,2-ditetradecanoyl-sn-glycerol 3-phosphate + Phosphatidylglycerol (ditetradecanoyl, n-C14:0) in the periplasm. Cardiolipin hydrolase (periplasm, n-C14:0), no gene assigned.
- H2O + 1,2-ditetradecanoyl-sn-glycerol 3-phosphate -> 1-tetradecanoyl-sn-glycerol 3-phosphate + H+ + Tetradecanoate (n-C14:0) in the periplasm. Phospholipase A2 (phosphatidate, n-C14:0) (periplasm) (EC 3.1.1.4), no gene assigned.
- 1-tetradecanoyl-sn-glycerol 3-phosphate + H2O -> Glycerol 3-phosphate + H+ + Tetradecanoate (n-C14:0) in the periplasm. Lysophospholipase L1 (2-acylglycerophosphotidate, n-C14:0) (periplasm) (EC 3.1.1.5), encoded by WP_014234243.1.
- H2O + Phosphatidylglycerol (ditetradecanoyl, n-C14:0) -> 2-Acyl-sn-glycero-3-phosphoglycerol (n-C14:0) + H+ + Tetradecanoate (n-C14:0) in the periplasm. Phospholipase A1 (phosphatidylglycerol, n-C14:0) (periplasm), no gene assigned.
- 2 Phosphatidylglycerol (ditetradec-7-enoyl, n-C14:1) <-> Cardiolipin (tetratetradec-7-enoyl, n-C14:1) + Glycerol in the periplasm. Cardiolipin synthase (periplasmic, n-C14:1), encoded by WP_014231527.1 or WP_014233632.1.
- Cardiolipin (tetratetradec-7-enoyl, n-C14:1) + H2O -> H+ + 1,2-ditetradec-7-enoyl-sn-glycerol 3-phosphate + Phosphatidylglycerol (ditetradec-7-enoyl, n-C14:1) in the periplasm. Cardiolipin hydrolase (periplasm, n-C14:1), no gene assigned.
- H2O + 1,2-ditetradec-7-enoyl-sn-glycerol 3-phosphate -> 1-tetradec-7-enoyl-sn-glycerol 3-phosphate + H+ + Tetradecenoate (n-C14:1) in the periplasm. Phospholipase A2 (phosphatidate, n-C14:1) (periplasm) (EC 3.1.1.4), no gene assigned.
- 1-tetradec-7-enoyl-sn-glycerol 3-phosphate + H2O -> Glycerol 3-phosphate + H+ + Tetradecenoate (n-C14:1) in the periplasm. Lysophospholipase L1 (2-acylglycerophosphotidate, n-C14:1) (periplasm) (EC 3.1.1.5), encoded by WP_014234243.1.
- H2O + Phosphatidylglycerol (ditetradec-7-enoyl, n-C14:1) -> 2-Acyl-sn-glycero-3-phosphoglycerol (n-C14:1) + H+ + Tetradecenoate (n-C14:1) in the periplasm. Phospholipase A1 (phosphatidylglycerol, n-C14:1) (periplasm), no gene assigned.
- 2 Phosphatidylglycerol (dihexadecanoyl, n-C16:0) <-> Cardiolipin (tetrahexadecanoyl, n-C16:0) + Glycerol in the periplasm. Cardiolipin synthase (periplasmic, n-C16:0), encoded by WP_014231527.1 or WP_014233632.1.
- Cardiolipin (tetrahexadecanoyl, n-C16:0) + H2O -> H+ + 1,2-dihexadecanoyl-sn-glycerol 3-phosphate + Phosphatidylglycerol (dihexadecanoyl, n-C16:0) in the periplasm. Cardiolipin hydrolase (periplasm, n-C16:0), no gene assigned.
- H2O + 1,2-dihexadecanoyl-sn-glycerol 3-phosphate -> 1-hexadecanoyl-sn-glycerol 3-phosphate + H+ + Hexadecanoate (n-C16:0) in the periplasm. Phospholipase A2 (phosphatidate, n-C16:0) (periplasm) (EC 3.1.1.4), no gene assigned.
- 1-hexadecanoyl-sn-glycerol 3-phosphate + H2O -> Glycerol 3-phosphate + H+ + Hexadecanoate (n-C16:0) in the periplasm. Lysophospholipase L1 (2-acylglycerophosphotidate, n-C16:0) (periplasm) (EC 3.1.1.5), encoded by WP_014234243.1.
- H2O + Phosphatidylglycerol (dihexadecanoyl, n-C16:0) -> 2-Acyl-sn-glycero-3-phosphoglycerol (n-C16:0) + H+ + Hexadecanoate (n-C16:0) in the periplasm. Phospholipase A1 (phosphatidylglycerol, n-C16:0) (periplasm), no gene assigned.
- 2 Phosphatidylglycerol (dihexadec-9-enoyl, n-C16:1) <-> Cardiolipin (tetrahexadec-9-enoyl, n-C16:1) + Glycerol in the periplasm. Cardiolipin synthase (periplasmic, n-C16:1), encoded by WP_014231527.1 or WP_014233632.1.
- Cardiolipin (tetrahexadec-9-enoyl, n-C16:1) + H2O -> H+ + 1,2-dihexadec-9-enoyl-sn-glycerol 3-phosphate + Phosphatidylglycerol (dihexadec-9-enoyl, n-C16:1) in the periplasm. Cardiolipin hydrolase (periplasm, n-C16:1), no gene assigned.
- H2O + 1,2-dihexadec-9-enoyl-sn-glycerol 3-phosphate -> 1,2-Diacyl-sn-glycerol (dihexadec-9-enoyl, n-C16:1) + Phosphate in the periplasm. Phosphatidate phosphatase (periplasmic, n-C16:1), encoded by WP_024372613.1.
- H2O + 1,2-dihexadec-9-enoyl-sn-glycerol 3-phosphate -> 1-hexadec-9-enoyl-sn-glycerol 3-phosphate + H+ + Hexadecenoate (n-C16:1) in the periplasm. Phospholipase A2 (phosphatidate, n-C16:1) (periplasm), no gene assigned.
- 1-hexadec-9-enoyl-sn-glycerol 3-phosphate + H2O -> Glycerol 3-phosphate + H+ + Hexadecenoate (n-C16:1) in the periplasm. Lysophospholipase L1 (2-acylglycerophosphotidate, n-C16:1) (periplasm), encoded by WP_014234243.1.
- H2O + Phosphatidylglycerol (dihexadec-9-enoyl, n-C16:1) -> 2-Acyl-sn-glycero-3-phosphoglycerol (n-C16:1) + H+ + Hexadecenoate (n-C16:1) in the periplasm. Phospholipase A1 (phosphatidylglycerol, n-C16:1) (periplasm), no gene assigned.
- 2 Phosphatidylglycerol (dioctadecanoyl, n-C18:0) <-> Cardiolipin (tetraoctadecanoyl, n-C18:0) + Glycerol in the periplasm. Cardiolipin synthase (periplasmic, n-C18:0), encoded by WP_014231527.1 or WP_014233632.1.
- Cardiolipin (tetraoctadecanoyl, n-C18:0) + H2O -> H+ + 1,2-dioctadecanoyl-sn-glycerol 3-phosphate + Phosphatidylglycerol (dioctadecanoyl, n-C18:0) in the periplasm. Cardiolipin hydrolase (periplasm, n-C18:0), no gene assigned.
- H2O + 1,2-dioctadecanoyl-sn-glycerol 3-phosphate -> 1-octadecanoyl-sn-glycerol 3-phosphate + H+ + Octadecanoate (n-C18:0) in the periplasm. Phospholipase A2 (phosphatidate, n-C18:0) (periplasm) (EC 3.1.1.4), no gene assigned.
- 1-octadecanoyl-sn-glycerol 3-phosphate + H2O -> Glycerol 3-phosphate + H+ + Octadecanoate (n-C18:0) in the periplasm. Lysophospholipase L1 (2-acylglycerophosphotidate, n-C18:0) (periplasm) (EC 3.1.1.5), encoded by WP_014234243.1.
- H2O + Phosphatidylglycerol (dioctadecanoyl, n-C18:0) -> 2-Acyl-sn-glycero-3-phosphoglycerol (n-C18:0) + H+ + Octadecanoate (n-C18:0) in the periplasm. Phospholipase A1 (phosphatidylglycerol, n-C18:0) (periplasm), no gene assigned.
- 2 Phosphatidylglycerol (dioctadec-11-enoyl, n-C18:1) <-> Cardiolipin (tetraoctadec-11-enoyl, n-C18:1) + Glycerol in the periplasm. Cardiolipin synthase (periplasmic, n-C18:1), encoded by WP_014231527.1 or WP_014233632.1.
- Cardiolipin (tetraoctadec-11-enoyl, n-C18:1) + H2O -> H+ + 1,2-dioctadec-11-enoyl-sn-glycerol 3-phosphate + Phosphatidylglycerol (dioctadec-11-enoyl, n-C18:1) in the periplasm. Cardiolipin hydrolase (periplasm, n-C18:1), no gene assigned.
- H2O + 1,2-dioctadec-11-enoyl-sn-glycerol 3-phosphate -> 1,2-Diacyl-sn-glycerol (dioctadec-11-enoyl, n-C18:1) + Phosphate in the periplasm. Phosphatidate phosphatase (periplasmic, n-C18:1), encoded by WP_024372613.1.
- H2O + 1,2-dioctadec-11-enoyl-sn-glycerol 3-phosphate -> 1-octadec-11-enoyl-sn-glycerol 3-phosphate + H+ + Octadecenoate (n-C18:1) in the periplasm. Phospholipase A2 (phosphatidate, n-C18:1) (periplasm), no gene assigned.
- 1-octadec-11-enoyl-sn-glycerol 3-phosphate + H2O -> Glycerol 3-phosphate + H+ + Octadecenoate (n-C18:1) in the periplasm. Lysophospholipase L1 (2-acylglycerophosphotidate, n-C18:1) (periplasm), encoded by WP_014234243.1.
- H2O + Phosphatidylglycerol (dioctadec-11-enoyl, n-C18:1) -> 2-Acyl-sn-glycero-3-phosphoglycerol (n-C18:1) + H+ + Octadecenoate (n-C18:1) in the periplasm. Phospholipase A1 (phosphatidylglycerol, n-C18:1) (periplasm), no gene assigned.
- Sn-Glycero-3-phospho-1-inositol + H2O -> Glycerol 3-phosphate + H+ + Myo-Inositol in the cytosol. Glycerophosphodiester phosphodiesterase (Glycerophosphoinositol) (EC 3.1.4.44), encoded by WP_020334316.1 or WP_024373029.1.
- Sn-Glycero-3-phospho-1-inositol + H2O -> Glycerol 3-phosphate + H+ + Myo-Inositol in the periplasm. Glycerophosphodiester phosphodiesterase (Glycerophosphoinositol) (EC 3.1.4.44), encoded by WP_020334316.1.
- 2-Acyl-sn-glycero-3-phosphoethanolamine (n-C12:0) + H2O -> Dodecanoate (n-C12:0) + Sn-Glycero-3-phosphoethanolamine + H+ in the cytosol. Lysophospholipase L2 (2-acylglycerophosphoethanolamine, n-C12:0), encoded by WP_020334054.1.
- Sn-Glycero-3-phosphoethanolamine + H2O -> Ethanolamine + Glycerol 3-phosphate + H+ in the cytosol. Glycerophosphodiester phosphodiesterase (Glycerophosphoethanolamine) (EC 3.1.4.46), encoded by WP_020334316.1 or WP_024373029.1.
- 2-Acyl-sn-glycero-3-phosphoethanolamine (n-C14:0) + H2O -> Sn-Glycero-3-phosphoethanolamine + H+ + Tetradecanoate (n-C14:0) in the cytosol. Lysophospholipase L2 (2-acylglycerophosphoethanolamine, n-C14:0), encoded by WP_020334054.1.
- 2-Acyl-sn-glycero-3-phosphoethanolamine (n-C14:1) + H2O -> Sn-Glycero-3-phosphoethanolamine + H+ + Tetradecenoate (n-C14:1) in the cytosol. Lysophospholipase L2 (2-acylglycerophosphoethanolamine, n-C14:1), encoded by WP_020334054.1.
- 2-Acyl-sn-glycero-3-phosphoethanolamine (n-C16:0) + H2O -> Sn-Glycero-3-phosphoethanolamine + H+ + Hexadecanoate (n-C16:0) in the cytosol. Lysophospholipase L2 (2-acylglycerophosphoethanolamine, n-C16:0) (EC 3.1.1.5), encoded by WP_020334054.1.
- 2-Acyl-sn-glycero-3-phosphoethanolamine (n-C16:1) + H2O -> Sn-Glycero-3-phosphoethanolamine + H+ + Hexadecenoate (n-C16:1) in the cytosol. Lysophospholipase L2 (2-acylglycerophosphoethanolamine, n-C16:1), encoded by WP_020334054.1.
- 2-Acyl-sn-glycero-3-phosphoethanolamine (n-C18:0) + H2O -> Sn-Glycero-3-phosphoethanolamine + H+ + Octadecanoate (n-C18:0) in the cytosol. Lysophospholipase L2 (2-acylglycerophosphoethanolamine, n-C18:0) (EC 3.1.1.5), encoded by WP_020334054.1.
- 2-Acyl-sn-glycero-3-phosphoethanolamine (n-C18:1) + H2O -> Sn-Glycero-3-phosphoethanolamine + H+ + Octadecenoate (n-C18:1) in the cytosol. Lysophospholipase L2 (2-acylglycerophosphoethanolamine, n-C18:1), encoded by WP_020334054.1.
- 2-Acyl-sn-glycero-3-phosphoglycerol (n-C12:0) + H2O -> Dodecanoate (n-C12:0) + Glycerophosphoglycerol + H+ in the cytosol. Lysophospholipase L2 (2-acylglycerophosphoglycerol, n-C12:0), encoded by WP_020334054.1.
- Glycerophosphoglycerol + H2O -> Glycerol + Glycerol 3-phosphate + H+ in the cytosol. Glycerophosphodiester phosphodiesterase (Glycerophosphoglycerol) (EC 3.1.4.46), encoded by WP_020334316.1 or WP_024373029.1.
- 2-Acyl-sn-glycero-3-phosphoglycerol (n-C14:0) + H2O -> Glycerophosphoglycerol + H+ + Tetradecanoate (n-C14:0) in the cytosol. Lysophospholipase L2 (2-acylglycerophosphoglycerol, n-C14:0), encoded by WP_020334054.1.
- 2-Acyl-sn-glycero-3-phosphoglycerol (n-C14:1) + H2O -> Glycerophosphoglycerol + H+ + Tetradecenoate (n-C14:1) in the cytosol. Lysophospholipase L2 (2-acylglycerophosphoglycerol, n-C14:1), encoded by WP_020334054.1.
- 2-Acyl-sn-glycero-3-phosphoglycerol (n-C16:0) + H2O -> Glycerophosphoglycerol + H+ + Hexadecanoate (n-C16:0) in the cytosol. Lysophospholipase L2 (2-acylglycerophosphoglycerol, n-C16:0), encoded by WP_020334054.1.
- 2-Acyl-sn-glycero-3-phosphoglycerol (n-C16:1) + H2O -> Glycerophosphoglycerol + H+ + Hexadecenoate (n-C16:1) in the cytosol. Lysophospholipase L2 (2-acylglycerophosphoglycerol, n-C16:1), encoded by WP_020334054.1.
- 2-Acyl-sn-glycero-3-phosphoglycerol (n-C18:0) + H2O -> Glycerophosphoglycerol + H+ + Octadecanoate (n-C18:0) in the cytosol. Lysophospholipase L2 (2-acylglycerophosphoglycerol, n-C18:0), encoded by WP_020334054.1.
- 2-Acyl-sn-glycero-3-phosphoglycerol (n-C18:1) + H2O -> Glycerophosphoglycerol + H+ + Octadecenoate (n-C18:1) in the cytosol. Lysophospholipase L2 (2-acylglycerophosphoglycerol, n-C18:1), encoded by WP_020334054.1.
- H2O + Phosphatidylglycerophosphate (didodecanoyl, n-C12:0) -> Phosphatidylglycerol (didodecanoyl, n-C12:0) + Phosphate in the periplasm. Phosphatidylglycerol phosphate phosphatase (periplasm, n-C14:0) (EC 3.1.3.27), encoded by WP_020333702.1 or WP_024372613.1.
- H2O + Phosphatidylglycerophosphate (ditetradecanoyl, n-C14:0) -> Phosphatidylglycerol (ditetradecanoyl, n-C14:0) + Phosphate in the periplasm. Phosphatidylglycerol phosphate phosphatase (periplasm, n-C14:0), encoded by WP_020333702.1 or WP_024372613.1.
- H2O + Phosphatidylglycerophosphate (ditetradec-7-enoyl, n-C14:1) -> Phosphatidylglycerol (ditetradec-7-enoyl, n-C14:1) + Phosphate in the periplasm. Phosphatidylglycerol phosphate phosphatase (periplasm, n-C14:1), encoded by WP_020333702.1 or WP_024372613.1.
- H2O + Phosphatidylglycerophosphate (dihexadecanoyl, n-C16:0) -> Phosphatidylglycerol (dihexadecanoyl, n-C16:0) + Phosphate in the periplasm. Phosphatidylglycerol phosphate phosphatase (periplasm, n-C16:0) (EC 3.1.3.27), encoded by WP_020333702.1 or WP_024372613.1.
- H2O + Phosphatidylglycerophosphate (dihexadec-9-enoyl, n-C16:1) -> Phosphatidylglycerol (dihexadec-9-enoyl, n-C16:1) + Phosphate in the periplasm. Phosphatidylglycerol phosphate phosphatase (periplasm, n-C16:1) (EC 3.1.3.27), encoded by WP_020333702.1 or WP_024372613.1.
- H2O + Phosphatidylglycerophosphate (dioctadecanoyl, n-C18:0) -> Phosphatidylglycerol (dioctadecanoyl, n-C18:0) + Phosphate in the periplasm. Phosphatidylglycerol phosphate phosphatase (periplasm, n-C18:0) (EC 3.1.3.27), encoded by WP_020333702.1 or WP_024372613.1.
- H2O + Phosphatidylglycerophosphate (dioctadec-11-enoyl, n-C18:1) -> Phosphatidylglycerol (dioctadec-11-enoyl, n-C18:1) + Phosphate in the periplasm. Phosphatidylglycerol phosphate phosphatase (periplasm, n-C18:1) (EC 3.1.3.27), encoded by WP_020333702.1 or WP_024372613.1.
- H2O + Phosphatidylethanolamine (didodecanoyl, n-C12:0) -> 2-Acyl-sn-glycero-3-phosphoethanolamine (n-C12:0) + Dodecanoate (n-C12:0) + H+ in the periplasm. Phospholipase A1 (phosphatidylethanolamine, n-C12:0) (periplasm), no gene assigned.
- H2O + Phosphatidylethanolamine (ditetradecanoyl, n-C14:0) -> 2-Acyl-sn-glycero-3-phosphoethanolamine (n-C14:0) + H+ + Tetradecanoate (n-C14:0) in the periplasm. Phospholipase A1 (phosphatidylethanolamine, n-C14:0) (periplasm), no gene assigned.
- H2O + Phosphatidylethanolamine (ditetradec-7-enoyl, n-C14:1) -> 2-Acyl-sn-glycero-3-phosphoethanolamine (n-C14:1) + H+ + Tetradecenoate (n-C14:1) in the periplasm. Phospholipase A1 (phosphatidylethanolamine, n-C14:1) (periplasm), no gene assigned.
- H2O + Phosphatidylethanolamine (dihexadec-9enoyl, n-C16:1) -> 2-Acyl-sn-glycero-3-phosphoethanolamine (n-C16:1) + H+ + Hexadecenoate (n-C16:1) in the periplasm. Phospholipase A1 (phosphatidylethanolamine, n-C16:1) (periplasm), no gene assigned.
- H2O + Phosphatidylethanolamine (dioctadec-11-enoyl, n-C18:1) -> 2-Acyl-sn-glycero-3-phosphoethanolamine (n-C18:1) + H+ + Octadecenoate (n-C18:1) in the periplasm. Phospholipase A1 (phosphatidylethanolamine, n-C18:1) (periplasm), no gene assigned.
- H2O + Phosphatidylethanolamine (dihexadecanoyl, n-C16:0) -> 1-Acyl-sn-glycero-3-phosphoethanolamine (n-C16:0) + H+ + Hexadecanoate (n-C16:0) in the periplasm. Phospholipase A2 (phosphatidylethanolamine, n-C16:0) (periplasm), no gene assigned.
- 1-Acyl-sn-glycero-3-phosphoethanolamine (n-C16:0) + H2O -> Sn-Glycero-3-phosphoethanolamine + H+ + Hexadecanoate (n-C16:0) in the periplasm. Lysophospholipase L1 (2-acylglycerophosphoethanolamine, n-C16:0) (periplasm), encoded by WP_014234243.1.
- Sn-Glycero-3-phosphoethanolamine + H2O -> Ethanolamine + Glycerol 3-phosphate + H+ in the periplasm. Glycerophosphodiester phosphodiesterase (Glycerophosphoethanolamine) (EC 3.1.4.46), encoded by WP_020334316.1.
- H2O + Phosphatidylethanolamine (dioctadecanoyl, n-C18:0) -> 1-Acyl-sn-glycero-3-phosphoethanolamine (n-C18:0) + H+ + Octadecanoate (n-C18:0) in the periplasm. Phospholipase A2 (phosphatidylethanolamine, n-C18:0) (periplasm), no gene assigned.
- 1-Acyl-sn-glycero-3-phosphoethanolamine (n-C18:0) + H2O -> Sn-Glycero-3-phosphoethanolamine + H+ + Octadecanoate (n-C18:0) in the periplasm. Lysophospholipase L1 (2-acylglycerophosphoethanolamine, n-C18:0) (periplasm), encoded by WP_014234243.1.